MapMan bin: Cell cycle organisation > mitosis and meiosis > chromosome segregation > centromere assembly and maintenance > histone H3 variant (CENH3)
Species: Triticum dicoccoides
Database: MapMan bin assignment (PLAZA 5.0)
Identifier: 13.3.2.2.3
Parent bin: Cell cycle organisation > mitosis and meiosis > chromosome segregation > centromere assembly and maintenance

Genes assigned to this bin (3):
- TRIDC1AG045560
- TRIDC1BG051550
- TRIDC1BG051560
